MapMan bin: RNA biosynthesis > transcriptional regulation > transcription factor (PHD)
Species: Spirodela polyrhiza
Database: MapMan bin assignment (PLAZA 5.0)
Identifier: 15.5.29
Parent bin: RNA biosynthesis > transcriptional regulation

Genes assigned to this bin (5):
Spipo7G0033000 Spipo9G0051500 Spipo20G0014200 Spipo15G0041000 Spipo22G0005800
